RAB3IP: predicted functional interactions
Reactome functional interaction network. Organism: Homo sapiens.

- RAB3IP has a predicted functional interaction (classifier score) with RAB11B (0.89), RAB3A (0.89), RAB3D (0.89).